Fatty acid biosynthesis in Nocardioides mangrovicus

Class: Lipid metabolism. Proteins placed by automatic annotation (unreviewed entries).

Member: beta-ketoacyl-[acyl-carrier-protein] synthase III (EC 2.3.1.180). Genes: fabH (D9V37_10595, A0A3L8P2F0)
  malonyl-[ACP] + acetyl-CoA + H(+) = 3-oxobutanoyl-[ACP] + CO2 + CoA [RHEA:12080]
Member: beta-ketoacyl-[acyl-carrier-protein] synthase I (EC 2.3.1.41); beta-ketoacyl-[acyl-carrier-protein] synthase II (EC 2.3.1.179). Genes: D9V37_10585 (A0A3L8P1V7)
  a fatty acyl-[ACP] + malonyl-[ACP] + H(+) = a 3-oxoacyl-[ACP] + holo-[ACP] + CO2 [RHEA:22836]
  (9Z)-hexadecenoyl-[ACP] + malonyl-[ACP] + H(+) = 3-oxo-(11Z)-octadecenoyl-[ACP] + holo-[ACP] + CO2 [RHEA:55040]
Other members. Genes: acpP (D9V37_10590, A0A3L8P254)
